# RNA processing > RNA 3'-end processing > mRNA polyadenylation > Cleavage and Polyadenylation Specificity Factor (CPSF) complex > component CPSF100/Ydh1

Organism: Quercus lobata
Source: MapMan bin assignment (PLAZA 5.0)

Genes assigned to this bin (1):
- CPSF100 (cleavage and polyadenylation specificity factor 100)

Identifier: 16.3.1.2.2
Parent bin: RNA processing > RNA 3'-end processing > mRNA polyadenylation > Cleavage and Polyadenylation Specificity Factor (CPSF) complex
